Clusters of the STRING functional association network
Organism: Oryza glaberrima

Protein strawberry notch, and Mitochondrial degradosome: I1PFF4_ORYGL, I1PL97_ORYGL, I1PLQ1_ORYGL, I1PLX1_ORYGL, I1PPK7_ORYGL, I1PPS0_ORYGL, I1QGL0_ORYGL, I1QGL1_ORYGL
Mixed, incl. Zinc finger, SIAH-type, and GH3 family: I1NJU5_ORYGL, I1NJV4_ORYGL, I1NJV5_ORYGL, I1NJV7_ORYGL, I1NK73_ORYGL, I1NKL2_ORYGL, I1NLM3_ORYGL, I1NNX6_ORYGL, I1NRR9_ORYGL, I1NRU5_ORYGL, I1NRW8_ORYGL, I1NTR4_ORYGL, I1NTW1_ORYGL, I1NU15_ORYGL, I1NXT3_ORYGL, I1P974_ORYGL, I1P9F2_ORYGL, I1PFV6_ORYGL, I1PHM5_ORYGL, I1PIC8_ORYGL, I1PLU8_ORYGL, I1PSD4_ORYGL, I1PSJ2_ORYGL, I1PSJ4_ORYGL, I1PTX1_ORYGL, I1PUB6_ORYGL, I1PW01_ORYGL, I1PX05_ORYGL, I1PYD9_ORYGL, I1Q073_ORYGL, I1Q0A2_ORYGL, I1Q2G9_ORYGL, I1Q4A0_ORYGL, I1QBV5_ORYGL, I1QCV7_ORYGL, I1QDN0_ORYGL, I1QGN3_ORYGL, I1QIJ2_ORYGL, I1QP91_ORYGL, I1QS97_ORYGL, I1R243_ORYGL, I1R2I8_ORYGL
Mixed, incl. Zinc finger, SIAH-type, and Nuclear inner membrane: I1NJU5_ORYGL, I1NJV4_ORYGL, I1NJV5_ORYGL, I1NJV7_ORYGL, I1NLM3_ORYGL, I1NNX6_ORYGL, I1NRR9_ORYGL, I1NRU5_ORYGL, I1NTW1_ORYGL, I1NXT3_ORYGL, I1P9F2_ORYGL, I1PIC8_ORYGL, I1PSJ2_ORYGL, I1PSJ4_ORYGL, I1PTX1_ORYGL, I1Q073_ORYGL, I1Q4A0_ORYGL, I1QCV7_ORYGL, I1QDN0_ORYGL, I1QGN3_ORYGL, I1QIJ2_ORYGL, I1QS97_ORYGL, I1R243_ORYGL
Zinc finger, SIAH-type, and Heart development: I1NJU5_ORYGL, I1NJV4_ORYGL, I1NJV5_ORYGL, I1NJV7_ORYGL, I1NLM3_ORYGL, I1NRR9_ORYGL, I1NRU5_ORYGL, I1P9F2_ORYGL, I1PSJ2_ORYGL, I1PSJ4_ORYGL, I1QCV7_ORYGL, I1QDN0_ORYGL, I1QGN3_ORYGL, I1QIJ2_ORYGL, I1QS97_ORYGL, I1R243_ORYGL
Zinc finger, SIAH-type, and Heart development: I1NJU5_ORYGL, I1NJV4_ORYGL, I1NJV5_ORYGL, I1NJV7_ORYGL, I1NLM3_ORYGL, I1NRR9_ORYGL, I1PSJ2_ORYGL, I1PSJ4_ORYGL, I1QCV7_ORYGL, I1QDN0_ORYGL, I1QIJ2_ORYGL
Seven-in-absentia protein, TRAF-like domain: I1NJU5_ORYGL, I1NJV7_ORYGL, I1NLM3_ORYGL, I1NRR9_ORYGL, I1QCV7_ORYGL
SUN domain, and SnoaL-like domain: I1NNX6_ORYGL, I1NTW1_ORYGL, I1NXT3_ORYGL, I1PIC8_ORYGL, I1PTX1_ORYGL
GH3 family, and Ternary complex factor MIP1, leucine-zipper: I1NK73_ORYGL, I1NRW8_ORYGL, I1NTR4_ORYGL, I1NU15_ORYGL, I1P974_ORYGL, I1PFV6_ORYGL, I1PHM5_ORYGL, I1PLU8_ORYGL, I1PSD4_ORYGL, I1PX05_ORYGL, I1PYD9_ORYGL, I1Q2G9_ORYGL, I1QBV5_ORYGL, I1R2I8_ORYGL
GH3 family: I1NRW8_ORYGL, I1PLU8_ORYGL, I1PSD4_ORYGL, I1PX05_ORYGL, I1PYD9_ORYGL, I1Q2G9_ORYGL, I1QBV5_ORYGL
Ternary complex factor MIP1, leucine-zipper, and Phospholipid homeostasis: I1NK73_ORYGL, I1NTR4_ORYGL, I1P974_ORYGL, I1PFV6_ORYGL, I1R2I8_ORYGL
Mixed, incl. Glycosyltransferase BC10-like, and Uncharacterised conserved protein UCP030333, DNA/RNA-binding Alba-related: I1NJZ8_ORYGL, I1NJZ9_ORYGL, I1NKP6_ORYGL, I1NLL7_ORYGL, I1NPJ6_ORYGL, I1NQX6_ORYGL, I1NSL9_ORYGL, I1NTV8_ORYGL, I1NXQ8_ORYGL, I1NYC9_ORYGL, I1NYK4_ORYGL, I1NZU8_ORYGL, I1NZX7_ORYGL, I1P4K0_ORYGL, I1P5D9_ORYGL, I1P5M3_ORYGL, I1P5Y3_ORYGL, I1P6Z7_ORYGL, I1P7A0_ORYGL, I1PCZ3_ORYGL, I1PF47_ORYGL, I1PI24_ORYGL, I1PJR4_ORYGL, I1PQW7_ORYGL, I1PVI8_ORYGL, I1PZM1_ORYGL, I1Q094_ORYGL, I1Q4D6_ORYGL, I1Q574_ORYGL, I1Q9U3_ORYGL, I1QAP6_ORYGL, I1QB69_ORYGL, I1QD41_ORYGL, I1QFT7_ORYGL, I1QG21_ORYGL, I1QHJ1_ORYGL, I1QIY9_ORYGL, I1QK99_ORYGL, I1QKB8_ORYGL, I1QLZ9_ORYGL, I1QN05_ORYGL, I1QPG7_ORYGL, I1QTG0_ORYGL, I1R0C4_ORYGL, I1R0M5_ORYGL, I1R0W0_ORYGL, I1R3Z0_ORYGL, I1R6G8_ORYGL, I1R868_ORYGL
Mixed, incl. Glycosyltransferase BC10-like, and Uncharacterised conserved protein UCP030333, DNA/RNA-binding Alba-related: I1NJZ8_ORYGL, I1NJZ9_ORYGL, I1NKP6_ORYGL, I1NLL7_ORYGL, I1NPJ6_ORYGL, I1NQX6_ORYGL, I1NSL9_ORYGL, I1NTV8_ORYGL, I1NXQ8_ORYGL, I1NYC9_ORYGL, I1NZX7_ORYGL, I1P4K0_ORYGL, I1P5D9_ORYGL, I1P5Y3_ORYGL, I1P6Z7_ORYGL, I1PCZ3_ORYGL, I1PF47_ORYGL, I1PI24_ORYGL, I1PJR4_ORYGL, I1PQW7_ORYGL, I1Q094_ORYGL, I1Q4D6_ORYGL, I1QAP6_ORYGL, I1QD41_ORYGL, I1QFT7_ORYGL, I1QIY9_ORYGL, I1QKB8_ORYGL, I1QPG7_ORYGL, I1R0C4_ORYGL, I1R3Z0_ORYGL, I1R6G8_ORYGL, I1R868_ORYGL
Mixed, incl. Glycosyltransferase BC10-like, and Uncharacterised conserved protein UCP030333, DNA/RNA-binding Alba-related: I1NJZ8_ORYGL, I1NJZ9_ORYGL, I1NKP6_ORYGL, I1NLL7_ORYGL, I1NTV8_ORYGL, I1NYC9_ORYGL, I1P4K0_ORYGL, I1P5Y3_ORYGL, I1PCZ3_ORYGL, I1PF47_ORYGL, I1PJR4_ORYGL, I1QAP6_ORYGL, I1QD41_ORYGL, I1QIY9_ORYGL, I1QPG7_ORYGL, I1R3Z0_ORYGL, I1R868_ORYGL
Mixed, incl. Glycosyltransferase BC10-like, and Domain of unknown function DUF4094: I1NJZ8_ORYGL, I1NJZ9_ORYGL, I1NLL7_ORYGL, I1NTV8_ORYGL, I1P5Y3_ORYGL, I1PCZ3_ORYGL, I1QAP6_ORYGL, I1QIY9_ORYGL, I1QPG7_ORYGL, I1R3Z0_ORYGL, I1R868_ORYGL
Mixed, incl. beta-1,3-galactosyltransferase activity, and PTBPH1/PTBPH2, RNA recognition motif 3: I1NJZ9_ORYGL, I1NLL7_ORYGL, I1NTV8_ORYGL, I1P5Y3_ORYGL, I1QIY9_ORYGL, I1QPG7_ORYGL
Uncharacterised conserved protein UCP030333, DNA/RNA-binding Alba-related, and Core-2/I-Branching enzyme: I1NKP6_ORYGL, I1NYC9_ORYGL, I1P4K0_ORYGL, I1PF47_ORYGL, I1PJR4_ORYGL, I1QD41_ORYGL
Mixed, incl. SBP domain, and B3 domain-containing transcription factor LEC2-like: I1NPJ6_ORYGL, I1NSL9_ORYGL, I1NXQ8_ORYGL, I1NZX7_ORYGL, I1P6Z7_ORYGL, I1PI24_ORYGL, I1PQW7_ORYGL, I1Q094_ORYGL, I1Q4D6_ORYGL, I1QFT7_ORYGL, I1QKB8_ORYGL, I1R0C4_ORYGL, I1R6G8_ORYGL
SBP domain, and B3 domain-containing transcription factor LEC2-like: I1NPJ6_ORYGL, I1NXQ8_ORYGL, I1PI24_ORYGL, I1PQW7_ORYGL, I1QFT7_ORYGL, I1QKB8_ORYGL, I1R0C4_ORYGL
Mostly uncharacterized, incl. Protein of unknown function (DUF1997), and U-box domain: I1NYK4_ORYGL, I1NZU8_ORYGL, I1P5M3_ORYGL, I1P7A0_ORYGL, I1PVI8_ORYGL, I1Q9U3_ORYGL, I1QB69_ORYGL, I1QG21_ORYGL, I1QHJ1_ORYGL, I1QK99_ORYGL, I1QLZ9_ORYGL, I1QN05_ORYGL, I1QTG0_ORYGL, I1R0W0_ORYGL
Mixed, incl. Regulation of defense response to oomycetes, and Granum assembly: I1P7A0_ORYGL, I1PVI8_ORYGL, I1QB69_ORYGL, I1QG21_ORYGL, I1QHJ1_ORYGL, I1QLZ9_ORYGL
Mixed, incl. Conserved hypothetical protein CHP01589, plant, and Uncharacterized protein At4g37920-like: I1NME9_ORYGL, I1NQU8_ORYGL, I1NWZ1_ORYGL, I1NX22_ORYGL, I1NXY6_ORYGL, I1NZJ7_ORYGL, I1PA31_ORYGL, I1PKQ6_ORYGL, I1PV66_ORYGL, I1PWD5_ORYGL, I1PXD3_ORYGL, I1QFF3_ORYGL, I1QIC8_ORYGL, I1QUW3_ORYGL, I1R4N0_ORYGL
Mixed, incl. Membrane-anchored ubiquitin-fold protein, and Protein NLP, PB1 domain: I1NME9_ORYGL, I1NQU8_ORYGL, I1NWZ1_ORYGL, I1NX22_ORYGL, I1PKQ6_ORYGL, I1PV66_ORYGL, I1QFF3_ORYGL
Conserved hypothetical protein CHP01589, plant, and Uncharacterized protein At4g37920-like: I1NXY6_ORYGL, I1NZJ7_ORYGL, I1PA31_ORYGL, I1PWD5_ORYGL, I1R4N0_ORYGL
Mixed, incl. Aldehyde decarbonylase activity, and B-box-type zinc finger: I1NKW4_ORYGL, I1NSR3_ORYGL, I1NSS8_ORYGL, I1NXS2_ORYGL, I1NXU7_ORYGL, I1P0M1_ORYGL, I1P2B2_ORYGL, I1P2K7_ORYGL, I1P3X6_ORYGL, I1P5H1_ORYGL, I1P5S1_ORYGL, I1P620_ORYGL, I1P7E6_ORYGL, I1PA50_ORYGL, I1PH15_ORYGL, I1PH60_ORYGL, I1PKN5_ORYGL, I1PMK8_ORYGL, I1PMN9_ORYGL, I1PMZ2_ORYGL, I1PN80_ORYGL, I1PQ09_ORYGL, I1PS55_ORYGL, I1PT91_ORYGL, I1PUT1_ORYGL, I1PYQ0_ORYGL, I1PZN3_ORYGL, I1Q0T5_ORYGL, I1Q164_ORYGL, I1Q474_ORYGL, I1Q484_ORYGL, I1Q6G8_ORYGL, I1Q6Y0_ORYGL, I1Q9F1_ORYGL, I1Q9Q2_ORYGL, I1Q9Q3_ORYGL, I1QDN9_ORYGL, I1QF14_ORYGL, I1QP34_ORYGL, I1QUZ4_ORYGL, I1QVB3_ORYGL, I1R4W5_ORYGL, I1R774_ORYGL
Mixed, incl. B-box-type zinc finger, and NADH-ubiquinone reductase complex 1 MLRQ subunit: I1NSS8_ORYGL, I1NXS2_ORYGL, I1P2K7_ORYGL, I1P3X6_ORYGL, I1PA50_ORYGL, I1PMK8_ORYGL, I1PMN9_ORYGL, I1PN80_ORYGL, I1PQ09_ORYGL, I1PS55_ORYGL, I1PT91_ORYGL, I1PYQ0_ORYGL, I1PZN3_ORYGL, I1Q0T5_ORYGL, I1Q164_ORYGL, I1Q484_ORYGL, I1Q6G8_ORYGL, I1Q6Y0_ORYGL, I1Q9Q2_ORYGL, I1Q9Q3_ORYGL, I1QDN9_ORYGL, I1QF14_ORYGL, I1QUZ4_ORYGL, I1R4W5_ORYGL, I1R774_ORYGL
Mixed, incl. NADH-ubiquinone reductase complex 1 MLRQ subunit, and Polysome binding: I1P2K7_ORYGL, I1PA50_ORYGL, I1PS55_ORYGL, I1PT91_ORYGL, I1Q164_ORYGL, I1Q6G8_ORYGL, I1Q6Y0_ORYGL, I1Q9Q2_ORYGL, I1Q9Q3_ORYGL, I1QF14_ORYGL, I1QUZ4_ORYGL, I1R774_ORYGL
Mixed, incl. NADH-ubiquinone reductase complex 1 MLRQ subunit, and Polysome binding: I1P2K7_ORYGL, I1Q164_ORYGL, I1Q6G8_ORYGL, I1Q9Q2_ORYGL, I1QUZ4_ORYGL, I1R774_ORYGL
Mixed, incl. NADH-ubiquinone reductase complex 1 MLRQ subunit, and Glycosyltransferase BC10-like: I1PA50_ORYGL, I1PS55_ORYGL, I1PT91_ORYGL, I1Q6Y0_ORYGL, I1Q9Q3_ORYGL, I1QF14_ORYGL
B-box-type zinc finger, and Bromodomain extra-terminal - transcription regulation: I1NSS8_ORYGL, I1NXS2_ORYGL, I1P3X6_ORYGL, I1PMK8_ORYGL, I1PMN9_ORYGL, I1PQ09_ORYGL, I1PYQ0_ORYGL, I1PZN3_ORYGL, I1Q0T5_ORYGL, I1Q484_ORYGL, I1R4W5_ORYGL
B-box-type zinc finger: I1P3X6_ORYGL, I1PMK8_ORYGL, I1PMN9_ORYGL, I1PZN3_ORYGL, I1Q484_ORYGL, I1R4W5_ORYGL
Bromodomain extra-terminal - transcription regulation, and B-box-type zinc finger: I1NSS8_ORYGL, I1NXS2_ORYGL, I1PQ09_ORYGL, I1PYQ0_ORYGL, I1Q0T5_ORYGL
Mixed, incl. Very-long-chain aldehyde decarbonylase CER1-like, C-terminal, and Protein of unknown function DUF789: I1NKW4_ORYGL, I1NSR3_ORYGL, I1NXU7_ORYGL, I1P0M1_ORYGL, I1P2B2_ORYGL, I1P5H1_ORYGL, I1P5S1_ORYGL, I1P620_ORYGL, I1P7E6_ORYGL, I1PH15_ORYGL, I1PKN5_ORYGL, I1PMZ2_ORYGL, I1PUT1_ORYGL, I1Q474_ORYGL, I1Q9F1_ORYGL, I1QP34_ORYGL, I1QVB3_ORYGL
Very-long-chain aldehyde decarbonylase CER1-like, C-terminal, and Wax biosynthetic process: I1NKW4_ORYGL, I1NXU7_ORYGL, I1P0M1_ORYGL, I1P2B2_ORYGL, I1P5H1_ORYGL, I1P7E6_ORYGL, I1PMZ2_ORYGL, I1Q474_ORYGL, I1QP34_ORYGL, I1QVB3_ORYGL
WAX2 C-terminal domain: I1NXU7_ORYGL, I1P0M1_ORYGL, I1P5H1_ORYGL, I1Q474_ORYGL, I1QVB3_ORYGL
Protein of unknown function (DUF789), and IPT domain: I1NSR3_ORYGL, I1PH15_ORYGL, I1PKN5_ORYGL, I1PUT1_ORYGL, I1Q9F1_ORYGL
Mixed, incl. RF2-like transcription factor, bZIP domain, and HR-like lesion-inducer: I1NK59_ORYGL, I1NXA3_ORYGL, I1NY70_ORYGL, I1P750_ORYGL, I1PFW7_ORYGL, I1PJ49_ORYGL, I1PMW5_ORYGL, I1QEP0_ORYGL, I1QLB0_ORYGL, I1QVE9_ORYGL, I1QXX3_ORYGL, I1R0R6_ORYGL, I1R4B2_ORYGL
Osmosensory signaling pathway, and IPT/TIG domain: I1PMW5_ORYGL, I1QLB0_ORYGL, I1QVE9_ORYGL, I1QXX3_ORYGL, I1R4B2_ORYGL
Mixed, incl. PLD-regulated protein1-like, and Glycosyl transferase family 2: I1P468_ORYGL, I1PX09_ORYGL, I1QKS9_ORYGL, I1QQ86_ORYGL, I1QSN1_ORYGL
Mixed, incl. NADH-ubiquinone reductase complex 1 MLRQ subunit, and ATP-binding cassette transporter, PDR-like subfamily G, domain 1: I1NPJ5_ORYGL, I1Q7E7_ORYGL, I1Q7V6_ORYGL, I1QDN8_ORYGL, I1QRA3_ORYGL
Mixed, incl. Protein ufmylation, and aminoacyl-tRNA hydrolase activity: G2XMV3_ORYGL, I1NRF1_ORYGL, I1NU97_ORYGL, I1NVG3_ORYGL, I1P802_ORYGL, I1PQD3_ORYGL, I1PRY5_ORYGL, I1PXD0_ORYGL, I1PYY8_ORYGL, I1Q0P6_ORYGL, I1Q0T3_ORYGL, I1Q738_ORYGL, I1Q7D4_ORYGL, I1Q870_ORYGL, I1Q9H3_ORYGL, I1QFC8_ORYGL, I1QN47_ORYGL, I1QPK7_ORYGL, I1QT91_ORYGL, I1R071_ORYGL, I1R660_ORYGL, I1R755_ORYGL
